# RNA processing > RNA 3'-end processing > snRNA maturation > DSP snRNA processing complex > component DSP3/SIEL

Organism: Physcomitrium patens
Source: MapMan bin assignment (PLAZA 5.0)

Genes assigned to this bin (1):
- LOC112283779 (uncharacterized LOC112283779)

Identifier: 16.3.2.1.3
Parent bin: RNA processing > RNA 3'-end processing > snRNA maturation > DSP snRNA processing complex
